L-threonine biosynthesis in Homoserinimonas hongtaonis

Class: Amino-acid biosynthesis. Proteins placed by automatic annotation (unreviewed entries).

Sub-pathway: L-threonine from L-aspartate
Step 1 of 5: aspartate kinase (EC 2.7.2.4). Genes: DF220_05585 (A0A2U1T0H0)
  L-aspartate + ATP = 4-phospho-L-aspartate + ADP [RHEA:23776]
Step 2 of 5: aspartate-semialdehyde dehydrogenase (EC 1.2.1.11). Genes: asd (DF220_05580, A0A2U1T0E0)
  L-aspartate 4-semialdehyde + phosphate + NADP(+) = 4-phospho-L-aspartate + NADPH + H(+) [RHEA:24284]
Step 3 of 5: homoserine dehydrogenase (EC 1.1.1.3). Genes: DF220_12680 (A0A2U1SX52)
  L-homoserine + NAD(+) = L-aspartate 4-semialdehyde + NADH + H(+) [RHEA:15757]
  L-homoserine + NADP(+) = L-aspartate 4-semialdehyde + NADPH + H(+) [RHEA:15761]
Step 4 of 5: homoserine kinase (EC 2.7.1.39). Genes: thrB (DF220_12690, A0A2U1SX58)
  L-homoserine + ATP = O-phospho-L-homoserine + ADP + H(+) [RHEA:13985]
Step 5 of 5: threonine synthase (EC 4.2.3.1). Genes: DF220_12685 (A0A2U1SX89)
  O-phospho-L-homoserine + H2O = L-threonine + phosphate [RHEA:10840]
